Urate degradation in Brucella oryzae

Class: Purine metabolism. Proteins placed by automatic annotation (unreviewed entries).

Other members. Genes: C3731_15410 (A0A2S7IXR9)
